Pathway: Lysosome - Kaistia sp. 32K
KEGG pathway kai04142
Organism: Kaistia sp. 32K (Prokaryotes > Bacteria > Alphaproteobacteria > Kaistia)
Projected from a reference pathway through KEGG orthologs, so not all of it need apply to this organism.
Class: Cellular Processes > Transport and catabolism

[Genes]
  K32_10290: hypothetical protein [K13444; EC 1.8.3.7]
  K32_12900: hypothetical protein [K13444; EC 1.8.3.7]
  K32_10860: hypothetical protein [K24915]
  K32_09870: alpha-L-fucosidase [K01206; EC 3.2.1.51]
  manA_1 (K32_04680): beta-mannosidase [K01192; EC 3.2.1.25]
  manA_2 (K32_49630): beta-mannosidase [K01192; EC 3.2.1.25]
